Pathway: Drug metabolism - cytochrome P450 - Papilio polytes (common Mormon)
KEGG pathway ppot00982
Organism: Papilio polytes (common Mormon) (Eukaryotes > Animals > Insects > Lepidoptera)
The steps and any description are KEGG's general ones. This genome's genes are matched to them by orthology.
Class: Metabolism > Xenobiotics biodegradation and metabolism

Reactions:
- Morphine (BAN) => Morphine-3-glucuronide. Morphine + UDP-glucuronate <=> Morphine-3-glucuronide + UDP (R08262, EC 2.4.1.17). Catalysed by glucuronosyltransferase: 106099982, Ugt2 (106101192), 106103742, 106103761, 106103776, 106103781, 106103790, UGT47A1 (106103874), 106103998, 106104006, 106104025, 106104045, 106104122, 106104134, 106104149, 106104172, 106104180, UGT48C1 (106104205), 106104271, 106104272, 106104273, UGT44A1 (106104353), 106104398, 106104399, 106105288, 106105321, 106105332, 106105420, 106105580, 106105590, 106105602, Ugt37C1 (106108489), 106110141, 106111505, 106111623, 106111624.
- Morphine (BAN) => Morphine-6-glucuronide. Morphine + UDP-glucuronate <=> Morphine-6-glucuronide + UDP (R08263, EC 2.4.1.17). Catalysed by glucuronosyltransferase: 106099982, Ugt2, 106103742, 106103761, 106103776, 106103781, 106103790, UGT47A1, 106103998, 106104006, 106104025, 106104045, 106104122, 106104134, 106104149, 106104172, 106104180, UGT48C1, 106104271, 106104272, 106104273, UGT44A1, 106104398, 106104399, 106105288, 106105321, 106105332, 106105420, 106105580, 106105590, 106105602, Ugt37C1, 106110141, 106111505, 106111623, 106111624.
- Codeine (USP) => Codeine-6-glucuronide. UDP-glucuronate + Codeine <=> UDP + Codeine-6-glucuronide (R08261, EC 2.4.1.17). Catalysed by glucuronosyltransferase: 106099982, Ugt2, 106103742, 106103761, 106103776, 106103781, 106103790, UGT47A1, 106103998, 106104006, 106104025, 106104045, 106104122, 106104134, 106104149, 106104172, 106104180, UGT48C1, 106104271, 106104272, 106104273, UGT44A1, 106104398, 106104399, 106105288, 106105321, 106105332, 106105420, 106105580, 106105590, 106105602, Ugt37C1, 106110141, 106111505, 106111623, 106111624.
- Aldophosphamide => 4-Glutathionyl cyclophosphamide. Aldophosphamide + Glutathione <=> 4-Glutathionyl cyclophosphamide + H2O (R08280, EC 2.5.1.18). Catalysed by glutathione S-transferase: 106102255, 106102331, 106102332, 106102333, 106102334, gfzf (106102768), 106104048, 106104049, 106104050, GSTe6 (106104851), 106106205, 106106206, GSTd1 (106106266), 106106286, 106106298, 106106299, 106106337, GSTo3 (106107676), 106108076, 106108077, GSTt1 (106108471), 106109473, 106110703; prostaglandin-H2 D-isomerase / glutathione transferase: 106106285, 106110783, 106110879, 106110880, 106110881.
- Aldophosphamide => Alcophosphamide. Aldophosphamide + NADH + H+ <=> Alcophosphamide + NAD+ (R08281, EC 1.1.1.1). Catalysed by S-(hydroxymethyl)glutathione dehydrogenase / alcohol dehydrogenase: Fdh (106101683).
- 2-Phenyl-1,3-propanediol monocarbamate => 3-Carbamoyl-2-phenylpropionaldehyde. 2-Phenyl-1,3-propanediol monocarbamate + NAD+ <=> 3-Carbamoyl-2-phenylpropionaldehyde + NADH + H+ (R08306, EC 1.1.1.1). Catalysed by S-(hydroxymethyl)glutathione dehydrogenase / alcohol dehydrogenase: Fdh.
- 4-Hydroxy-5-phenyltetrahydro-1,3-oxazin-2-one => 5-Phenyl-1,3-oxazinane-2,4-dione. 4-Hydroxy-5-phenyltetrahydro-1,3-oxazin-2-one + NAD+ <=> 5-Phenyl-1,3-oxazinane-2,4-dione + NADH + H+ (R08310, EC 1.1.1.1). Catalysed by S-(hydroxymethyl)glutathione dehydrogenase / alcohol dehydrogenase: Fdh.
- Didemethylcitalopram => Citalopram aldehyde. Didemethylcitalopram + H2O + Oxygen <=> Citalopram aldehyde + Ammonia + Hydrogen peroxide (R08348, EC 1.4.3.4). Catalysed by monoamine oxidase: shps (106099248).
- Demethylcitalopram => Citalopram aldehyde. Demethylcitalopram + Oxygen + H2O <=> Citalopram aldehyde + Methylamine + Hydrogen peroxide (R08347, EC 1.4.3.4). Catalysed by monoamine oxidase: shps.
- Citalopram (USP/INN) => Citalopram aldehyde. Citalopram + Oxygen + H2O <=> Citalopram aldehyde + Dimethylamine + Hydrogen peroxide (R08346, EC 1.4.3.4). Catalysed by monoamine oxidase: shps.

Other genes on the map:
- 106104044: 2-hydroxyacylsphingosine 1-beta-galactosyltransferase-like
